Organism: Heterocephalus glaber
Source: Rat Genome Database Pathway Ontology annotations
Evidence codes: ISO sequence orthology

Genes annotated directly: ISO from SMPDB (18):
Acadm, Hibch, Mlycd, Abat, Acss1, Bckdha, Aldh6a1, Mmut, Dbt, Pcca, Acaca, Dld, Acss3, Bckdhb, Echs1, Acat1, Pccb, Mcee

Pathway: propanoate metabolic pathway
Those metabolic reactions involved in the synthesis, utilization and/or degradation of propanoate - any salt or ester of propanoic or propionic acid. Several propanoates are used in the food industry.
Identifier: PW:0000064
Parent terms: is a carbohydrate metabolic pathway
